A KEGG organism pathway
Organism: Nanorana parkeri (Xizang Plateau frog) (Eukaryotes > Animals > Amphibians > Anura)
Projected from a reference pathway through KEGG orthologs, so not all of it need apply to this organism.

[Interactions and regulation (reference wiring, genes placed by orthology)]
* Key: -> activation, -| inhibition, => induced expression, =| repressed expression, --- binding, -+- dissociation, ..> indirect effect, -/- lost interaction, ... state change.
* RAB5A group (RAB5A, RAB5B, RAB5C, 108784960 [RAB5B]) --- PIK3C3
* RAB7A/108790460 [RAB7A] --- RILP
* RILP --- the complex of DYNC1H1 group (DYNC1H1, DYNC2H1, DYNC1I1, DYNC1I2, DYNC1LI2, DYNC1LI1, DYNC2LI1, DYNLL2, DYNLL1, DYNLRB2, DYNLRB1, DYNLT3, DYNLT1) + DCTN1 group (DCTN1, DCTN2, DCTN4, DCTN5, DCTN6, ACTR1A, ACTR10)
* the complex of DYNC1H1 group + DCTN1 group --- the complex of TUBA8 group (TUBA8, 108785785 [TUBA], 108787374 [TUBA], 108791406 [TUBA], 108794967 [TUBA], 108794992 [TUBA], 108798525 [TUBA], 108798526 [TUBA], 108799640 [TUBA], 108799641 [TUBA], 108799643 [TUBA]) + TUBB6 group (TUBB6, TUBB, TUBB4A, TUBB3, TUBB1, 108789369 [TUBB], 108789370 [TUBB], 108793408 [TUBB], 108798203 [TUBB])
* ARL8B/108787648 [ARL8]/108788037 [ARL8] --- PLEKHM2
* PLEKHM2 -> KIF5B group (KIF5B, KIF5C, KIF5A, KLC1, KLC4)
* KIF5B group --- the complex of TUBA8 group + TUBB6 group
* the complex of EXOC7 + EXOC2 + EXOC5 --- EXOC4
* PLEKHM2 -| RAB9A
* RAB9A -> M6PR (indirect effect)
* RAB9A --- GCC2
* GCC2 --- STX10
* PFN2/PFN4 -> ACTG1/108799803 [ACTB_G1] (indirect effect)
* FLNA -> ACTG1/108799803 [ACTB_G1] (indirect effect)
* the complex of ANXA2 + S100A10 --- AHNAK2/AHNAK/108788942 [AHNAK]
* AHNAK2/AHNAK/108788942 [AHNAK] --- ACTG1/108799803 [ACTB_G1]
* RALA -> the complex of EXOC2 + EXOC4 + EXOC5
* 108792270 [ARHGEF26]/108801297 [ARHGEF26] -> 108803445 [RHOG]/108803788 [RHOG]
* 108803445 [RHOG]/108803788 [RHOG] -> ELMO1/ELMO2
* CDC42 -> NOD1; 108796965 [PAK3] (indirect effect)
* 108796965 [PAK3] -> MYO6; 108787573 [RAF1] (phosphorylation)
* MYO6 -> PIK3CA group (PIK3CA, PIK3CB, PIK3CD, PIK3CG, PIK3C2G, PIK3C2B, PIK3C2A) (indirect effect)
* PIK3CA group is linked to CYTH3 group (CYTH3, 108783680 [CYTH], 108798322 [CYTH], 108799491 [CYTH]) via Phosphatidylinositol-3,4,5-trisphosphate
* PIK3CA group is linked to SNX33/SNX18/SNX9 via 1-Phosphatidyl-1D-myo-inositol 3,4-bisphosphate
* SNX33/SNX18/SNX9 -> WASL; DNM2 (indirect effect)
* CYTH3 group -> ARF6/108804992 [ARF6]
* ARF6/108804992 [ARF6] -> ARF1 group (ARF1, 108794998 [ARF1_2], 108797418 [ARF1_2], 108804255 [ARF1_2], 108804267 [ARF1_2], 108804280 [ARF1_2], 108804344 [ARF1_2])
* ARF1 group -> the complex of WASF3/108791906 [WASF3] + ABI1 + BRK1 + NCKAP1/NCKAP1L + CYFIP1/CYFIP2
* the complex of WASF3/108791906 [WASF3] + ABI1 + BRK1 + NCKAP1/NCKAP1L + CYFIP1/CYFIP2 -> ACTR2 group (ACTR2, ARPC5L, ARPC5, ARPC4, ARPC3, ARPC1A, ARPC1B, ARPC2)
* ACTR2 group -> ACTG1/108799803 [ACTB_G1]
* 108787573 [RAF1] -> MAP2K1 (phosphorylation)
* MAP2K1 -> MAPK1 (phosphorylation)
* MAPK1 -> FOS/JUN
* FOS/JUN => 108793742 [TNF]; 108785587 [IL1B]/108785600 [IL1B]; 108797293 [IL6]; 108794863 [IL8]/108794864 [IL8]
* NOD1 -> RIPK2/108795169 [RIPK2]
* RIPK2/108795169 [RIPK2] -> the complex of NFKB1 + RELA (indirect effect)
* the complex of NFKB1 + RELA => 108793742 [TNF]; 108785587 [IL1B]/108785600 [IL1B]; 108797293 [IL6]; 108794863 [IL8]/108794864 [IL8]
* 108789229 [RHOA]/108790560 [RHOA] -> ROCK2
* 108789229 [RHOA]/108790560 [RHOA] -> NOD1 (indirect effect)
* ROCK2 -> FHOD1; MYL2 group (MYL2, MYL7, MYL9, MYL10, 108784895 [MYL12], 108803796 [MYLPF]) (phosphorylation)
* RAC1 -> NOD1; 108796965 [PAK3] (indirect effect)
* RAC1 -> the complex of WASF3/108791906 [WASF3] + ABI1 + BRK1 + NCKAP1/NCKAP1L + CYFIP1/CYFIP2
* HSP90AB1 group (HSP90AB1, HSP90B1, 108788633 [HSP90A], 108790756 [HSP90A]) -> RIPK2/108795169 [RIPK2]
* CSE1L -> KPNA4/KPNA3/108802707 [KPNA1]
* KPNA4/KPNA3/108802707 [KPNA1] -> the complex of NFKB1 + RELA
* 108800285 [PKN1] -| the complex of NFKB1 + RELA (indirect effect)
* 108794768 [TLR4] -> MYD88
* MYD88 -> IRAK1/IRAK4
* IRAK1/IRAK4 -> TRAF6
* TRAF6 -> the complex of MAP3K7 + TAB1/TAB2/TAB3
* the complex of MAP3K7 + TAB1/TAB2/TAB3 -> the complex of IKBKB + CHUK + IKBKG; MAP2K4/MAP2K7 (phosphorylation)
* the complex of IKBKB + CHUK + IKBKG -> NFKBIA; RPS3 (phosphorylation)
* NFKBIA -+- the complex of NFKB1 + RELA
* RPS3 -> the complex of NFKB1 + RELA
* MAP2K4/MAP2K7 -> MAPK10/108794648 [JNK] (phosphorylation)
* MAPK10/108794648 [JNK] -> FOS/JUN (phosphorylation)
* the complex of TLR2/108791424 [TLR2]/108795015 [TLR2] + 108804653 [TLR6] -> MYD88
* MYD88 -> IRAK1/IRAK4
* the complex of SKP1 + FBXO22 -> NFKBIA (ubiquitination)
* TLR5/108785250 [TLR5] -> MYD88
* MYD88 -> IRAK1/IRAK4
* HRAS -> 108787573 [RAF1]
* CTNNB1 -> TCF7 group (TCF7, TCF7L2, LEF1, 108792469 [TCF7L1], 108801973 [LEF1])
* TCF7 group => MYC
* MAPK12 group (MAPK12, MAPK11, 108787378 [P38], 108788240 [P38]) -> FOS/JUN
* 108793742 [TNF] -> TNFRSF1A
* TNFRSF1A -> the complex of TRADD + TRAF2 + RIPK1 + 108786933 [BIRC2_3]
* the complex of TRADD + TRAF2 + RIPK1 + 108786933 [BIRC2_3] -> the complex of MAP3K7 + TAB1/TAB2/TAB3; FADD
* FADD -> 108795080 [CASP8]
* 108795080 [CASP8] -> 108794589 [CASP3]/108794597 [CASP3]; CASP7/108792468 [CASP7]
* GAPDH -> the complex of TRADD + TRAF2 + RIPK1 + 108786933 [BIRC2_3]
* RHOB/RHOH -> AKT1/AKT2 (indirect effect)
* AKT1/AKT2 -| 108794589 [CASP3]/108794597 [CASP3] (indirect effect)
* TRAF6 -| BCL2 (indirect effect)
* TRAF6 -> BAX/BAK1 (indirect effect)
* BAX/BAK1 -> 108791216 [CYC]/108802029 [CYC] (indirect effect)
* 108788466 [NAIP] group (108788466 [NAIP], 108788467 [NAIP], 108802395 [NAIP], 108802396 [NAIP]) -> NLRC4
* NLRC4 -> the complex of 108797733 [PYCARD] group (108797733 [PYCARD], 108800545 [PYCARD], 108800546 [PYCARD], 108800547 [PYCARD]) + 108790873 [CASP1]
* the complex of 108797733 [PYCARD] group + 108790873 [CASP1] -> 108790873 [CASP1] (indirect effect)
* 108790873 [CASP1] -> 108801744 [IL18]; 108785587 [IL1B]/108785600 [IL1B]
* AKT1/AKT2 -| the complex of 108797733 [PYCARD] group + 108790873 [CASP1] (indirect effect)
* 108797721 [NLRP3] -> the complex of 108797733 [PYCARD] group + 108790873 [CASP1]
* RAC1 -> 108790873 [CASP1] (indirect effect)
* 108790873 [CASP1] -> 108790873 [CASP1] (indirect effect)

[Genes]
* 108783680: cytohesin [K18441]
* ARPC2 (108783893): actin-related protein 2/3 complex subunit 2 [K05758]
* MAP2K1 (108784101): dual specificity mitogen-activated protein kinase kinase 1 [K04368; EC 2.7.12.2]
* RELA (108784114): transcription factor p65 [K04735]
* FHOD1 (108784209): FH1/FH2 domain-containing protein 1 [K23938]
* GAPDH (108784413): glyceraldehyde-3-phosphate dehydrogenase [K00134; EC 1.2.1.12]
* ACTR1A (108784575): alpha-centractin [K16575]
* MYD88 (108784626): myeloid differentiation primary response protein MyD88 [K04729]
* DYNLT3 (108784646): dynein light chain Tctex-type 3 [K10420]
* TNFSF10 (108784823): tumor necrosis factor ligand superfamily member 10 [K04721]
* 108784895: myosin regulatory light chain RLC-A [K12757]
* 108784960: ras-related protein Rab-5B-like [K07888]
* RAB7A (108784979): ras-related protein Rab-7a [K07897; EC 3.6.5.2]
* KPNA4 (108785005): importin subunit alpha-3 [K23583]
* 108785250: toll-like receptor 5 [K10168]
* LEF1 (108785415): lymphoid enhancer-binding factor 1 [K04492]
* FADD (108785454): FAS-associated death domain protein [K02373]
* ANXA2 (108785556): annexin A2 isoform X1 [K17092]
* SNX33 (108785569): sorting nexin-33 [K17923]
* 108785587: interleukin-1 beta-like [K04519]
* 108785600: interleukin-1 beta-like [K04519]
* PIK3CA (108785765): phosphatidylinositol 4,5-bisphosphate 3-kinase catalytic subunit alpha isoform [K00922; EC 2.7.1.153]
* 108785785: tubulin alpha-1A chain-like [K07374]
* EXOC7 (108786073): exocyst complex component 7 isoform X1 [K07195]
* DYNLRB2 (108786166): dynein light chain roadblock-type 2 [K10419]
* DCTN4 (108786312): dynactin subunit 4 isoform X1 [K10426]
* ACTR2 (108786547): actin-related protein 2 isoform X1 [K17260]
* HRAS (108786689): GTPase HRas [K02833]
* AHNAK2 (108786727): protein AHNAK2 [K23934]
* RHOJ (108786774): rho-related GTP-binding protein RhoJ [K07864]
* DYNLRB1 (108786806): dynein light chain roadblock-type 1 isoform X1 [K10419]
* 108786933: putative inhibitor of apoptosis [K16060]
* KLC1 (108787059): kinesin light chain 1 isoform X1 [K10407]
* AKT1 (108787157): RAC-alpha serine/threonine-protein kinase [K04456; EC 2.7.11.1]
* TRAF2 (108787259): TNF receptor-associated factor 2 [K03173; EC 2.3.2.27]
* BAK1 (108787278): bcl-2 homologous antagonist/killer isoform X1 [K14021]
* TUBB6 (108787331): tubulin beta-6 chain isoform X1 [K07375]
* DYNLL2 (108787359): dynein light chain 2, cytoplasmic [K10418]
* 108787374: tubulin alpha-1 chain-like [K07374]
* 108787378: p38 MAP kinase [K04441; EC 2.7.11.24]
* VPS33A (108787466): vacuolar protein sorting-associated protein 33A [K20182]
* 108787573: RAF proto-oncogene serine/threonine-protein kinase [K04366; EC 2.7.11.1]
* 108787622: thioredoxin [K03671]
* 108787648: ADP-ribosylation factor-like protein 8A [K07955]
* DYNLL1 (108787760): dynein light chain 1, cytoplasmic [K10418]
* TRAF6 (108787821): TNF receptor-associated factor 6 [K03175; EC 2.3.2.27]
* MYL9 (108787984): myosin regulatory light polypeptide 9 [K12755]
* WASL (108788034): neural Wiskott-Aldrich syndrome protein isoform X1 [K23612]
* 108788037: ADP-ribosylation factor-like protein 8B-A isoform X1 [K07955]
* JUN (108788164): transcription factor AP-1 [K04448]
* TLR2 (108788197): toll-like receptor 2 isoform X1 [K10159]
* 108788240: p38 MAP kinase [K04441; EC 2.7.11.24]
* 108788466: baculoviral IAP repeat-containing protein 1 [K12807]
* 108788467: baculoviral IAP repeat-containing protein 1 [K12807]
* ARPC3 (108788529): actin-related protein 2/3 complex subunit 3 [K05756]
* MYL2 (108788538): myosin regulatory light chain 2, ventricular/cardiac muscle isoform [K10351]
* ROCK2 (108788599): rho-associated protein kinase 2 isoform X1 [K17388; EC 2.7.11.39]
* DYNC1H1 (108788628): cytoplasmic dynein 1 heavy chain 1 [K10413]
* 108788633: heat shock protein HSP 90-alpha isoform X1 [K04079]
* ARF1 (108788800): ADP-ribosylation factor 1 [K07937]
* VPS41 (108788881): vacuolar protein sorting-associated protein 41 homolog isoform X1 [K20184]
* RAB5C (108788937): ras-related protein Rab-5C [K07889]
* 108788942: neuroblast differentiation-associated protein AHNAK [K23934]
* MYC (108788968): myc proto-oncogene protein [K04377]
* MYO6 (108788997): unconventional myosin-VI [K10358]
* HSP90B1 (108789021): endoplasmin [K09487]
* NFKB1 (108789059): nuclear factor NF-kappa-B p105 subunit [K02580]
* 108789229: transforming protein RhoA [K04513]
* VPS39 (108789292): vam6/Vps39-like protein [K20183]
* 108789369: tubulin beta-4B chain-like [K07375]
* 108789370: tubulin beta-4B chain isoform X1 [K07375]
* TAB2 (108789386): TGF-beta-activated kinase 1 and MAP3K7-binding protein 2 isoform X1 [K04404]
* IRAK4 (108789468): LOW QUALITY PROTEIN: interleukin-1 receptor-associated kinase 4 [K04733; EC 2.7.11.1]
* NCKAP1 (108789478): nck-associated protein 1 isoform X1 [K05750]
* RALA (108789599): ras-related protein Ral-A [K07834]
* KPNA3 (108789977): importin subunit alpha-4 [K23583]
* TUBB (108790400): tubulin beta chain [K07375]
* IRAK1 (108790442): interleukin-1 receptor-associated kinase 1 [K04730; EC 2.7.11.1]
* FLNA (108790450): filamin-A isoform X1 [K04437]
* 108790460: ras-related protein Rab-7a-like [K07897; EC 3.6.5.2]
* DYNC1I1 (108790504): cytoplasmic dynein 1 intermediate chain 1 isoform X1 [K10415]
* RAB5B (108790530): ras-related protein Rab-5B [K07888]
* MAP2K7 (108790540): dual specificity mitogen-activated protein kinase kinase 7 isoform X1 [K04431; EC 2.7.12.2]
* 108790560: rho-related GTP-binding protein RhoA-D isoform X1 [K04513]
* WASF3 (108790727): wiskott-Aldrich syndrome protein family member 3 [K06083]
* CTNNB1 (108790738): catenin beta-1 isoform X1 [K02105]
* 108790756: heat shock protein HSP 90-alpha-like isoform X1 [K04079]
* TAB3 (108790769): TGF-beta-activated kinase 1 and MAP3K7-binding protein 3 isoform X1 [K12793]
* 108790873: caspase 1 [K01370; EC 3.4.22.36]
* DCTN5 (108790988): dynactin subunit 5 [K10427]
* 108791216: cytochrome c [K08738]
* IKBKG (108791352): NF-kappa-B essential modulator [K07210]
* 108791406: tubulin alpha-1A chain [K07374]
* 108791424: toll-like receptor 2 [K10159]
* IKBKB (108791446): inhibitor of nuclear factor kappa-B kinase subunit beta [K07209; EC 2.7.11.10]
* 108791497: vacuolar protein sorting-associated protein 16 [K20180]
* TUBA8 (108791579): tubulin alpha-8 chain [K07374]
* ACTR10 (108791731): actin-related protein 10 [K16576]
* EXOC5 (108791752): exocyst complex component 5 [K19984]
* PIK3C2G (108791810): phosphatidylinositol 4-phosphate 3-kinase C2 domain-containing subunit gamma [K00923; EC 2.7.1.154]
* DYNC2LI1 (108791882): cytoplasmic dynein 2 light intermediate chain 1 [K10417]
* 108791906: wiskott-Aldrich syndrome protein family member 3-like isoform X1 [K06083]
* ARL8B (108791918): ADP-ribosylation factor-like protein 8B [K07955]
* NOD1 (108792063): nucleotide-binding oligomerization domain-containing protein 1 [K08727]
* CYFIP1 (108792113): cytoplasmic FMR1-interacting protein 1 isoform X1 [K05749]
* TCF7 (108792126): transcription factor 7 [K02620]
* SKP1 (108792127): S-phase kinase-associated protein 1 [K03094]
* ELMO1 (108792222): engulfment and cell motility protein 1 isoform X1 [K12366]
* 108792270: Rho guanine nucleotide exchange factor 26 [K13744]
* KIF5B (108792464): kinesin-1 heavy chain [K10396; EC 5.6.1.3]
* 108792468: caspase 7 [K04397; EC 3.4.22.60]
* 108792469: transcription factor 7-like 1 [K04490]
* SNX18 (108792529): sorting nexin-18 isoform X1 [K17923]
* CYFIP2 (108793191): cytoplasmic FMR1-interacting protein 2 isoform X1 [K05749]
* ELMO2 (108793385): engulfment and cell motility protein 2 isoform X1 [K18985]
* RIPK1 (108793401): receptor-interacting serine/threonine-protein kinase 1 [K02861; EC 2.7.11.1]
* 108793408: tubulin beta-2B chain isoform X1 [K07375]
* EXOC2 (108793410): exocyst complex component 2 [K17637]
* DYNLT1 (108793482): dynein light chain Tctex-type 1 isoform X1 [K10420]
* TCF7L2 (108793512): transcription factor 7-like 2 [K04491]
* CASP7 (108793513): caspase-7 isoform X1 [K04397; EC 3.4.22.60]
* BCL2 (108793666): apoptosis regulator Bcl-2 [K02161]
* TXN2 (108793697): thioredoxin, mitochondrial [K03671]
* RHOH (108793707): rho-related GTP-binding protein RhoH [K07873]
* 108793742: tumor necrosis factor-like [K03156]
* AHNAK (108793888): neuroblast differentiation-associated protein AHNAK [K23934]
* TRADD (108793910): tumor necrosis factor receptor type 1-associated DEATH domain protein [K03171]
* AKT2 (108794095): RAC-beta serine/threonine-protein kinase [K04456; EC 2.7.11.1]
* RAB9A (108794200): ras-related protein Rab-9A [K07899]
* VPS18 (108794344): vacuolar protein sorting-associated protein 18 homolog [K20181]
* BRK1 (108794418): protein BRICK1 [K05752]
* RAC1 (108794473): ras-related C3 botulinum toxin substrate 1 [K04392]
* PTPRC (108794544): receptor-type tyrosine-protein phosphatase C [K06478; EC 3.1.3.48]
* 108794589: caspase 3 [K02187; EC 3.4.22.56]
* 108794597: caspase 3 [K02187; EC 3.4.22.56]
* TUBB4A (108794619): tubulin beta-4A chain isoform X1 [K07375]
* 108794648: mitogen-activated protein kinase 8/9/10 (c-Jun N-terminal kinase) [K04440; EC 2.7.11.24]
* 108794768: toll-like receptor 4 [K10160]
* 108794863: interleukin-8-like [K10030]
* 108794864: interleukin-8-like [K10030]
* MAPK1 (108794889): mitogen-activated protein kinase 1 [K04371; EC 2.7.11.24]
* 108794967: tubulin alpha-8 chain-like [K07374]
* STX10 (108794980): syntaxin-10 isoform X1 [K23937]
* 108794992: tubulin alpha-3 chain [K07374]
* 108794998: ADP-ribosylation factor-like [K07937]
* VPS11 (108795003): vacuolar protein sorting-associated protein 11 homolog isoform X1 [K20179]
* 108795015: toll-like receptor 2 [K10159]
* ARF6 (108795075): ADP-ribosylation factor 6 [K07941]
* 108795080: caspase 8 [K04398; EC 3.4.22.61]
* 108795169: receptor-interacting serine/threonine-protein kinase 2 [K08846; EC 2.7.11.1]
* EXOC4 (108795228): exocyst complex component 4 [K06111]
* DYNC1LI2 (108795244): cytoplasmic dynein 1 light intermediate chain 2 [K10416]
* TUBB3 (108795276): tubulin beta-3 chain isoform X1 [K07375]
* KIF5C (108795508): kinesin heavy chain isoform X1 [K10396; EC 5.6.1.3]
* DYNC1LI1 (108795673): cytoplasmic dynein 1 light intermediate chain 1 isoform X1 [K10416]
* NFKBIA (108795750): NF-kappa-B inhibitor alpha [K04734]
* SNX9 (108795877): sorting nexin-9 isoform X1 [K17923]
* DYNC2H1 (108795963): cytoplasmic dynein 2 heavy chain 1 [K10414]
* TNFRSF1A (108795999): tumor necrosis factor receptor superfamily member 1A [K03158]
* RPS3 (108796046): 40S ribosomal protein S3 [K02985]
* BAX (108796054): apoptosis regulator BAX [K02159]
* MYL7 (108796071): myosin regulatory light chain 2, atrial isoform [K12754]
* ABI1 (108796106): abl interactor 1 isoform X1 [K23649]
* PIK3C2B (108796352): LOW QUALITY PROTEIN: phosphatidylinositol 4-phosphate 3-kinase C2 domain-containing subunit beta [K00923; EC 2.7.1.154]
* DCTN6 (108796407): dynactin subunit 6 [K10428]
* KLC4 (108796462): kinesin light chain 4 isoform X1 [K10407]
* FBXO22 (108796598): F-box only protein 22 [K10302]
* PIK3CB (108796670): phosphatidylinositol 4,5-bisphosphate 3-kinase catalytic subunit beta isoform isoform X1 [K00922; EC 2.7.1.153]
* GCC2 (108796694): GRIP and coiled-coil domain-containing protein 2 [K20282]
* ACTG1 (108796718): actin, cytoplasmic 2 [K05692]
* ACBD3 (108796830): Golgi resident protein GCP60 isoform X1 [K23935]
* PFN2 (108796837): profilin-2 [K05759]
* DCTN1 (108796951): dynactin subunit 1 [K04648]
* 108796965: p21-activated kinase 3 [K05733; EC 2.7.11.1]
* PIK3CG (108797066): phosphatidylinositol 4,5-bisphosphate 3-kinase catalytic subunit gamma isoform [K21289; EC 2.7.1.153]
* NCKAP1L (108797103): nck-associated protein 1-like [K05750]
* 108797293: interleukin 6 [K05405]
* CDC42 (108797397): cell division control protein 42 homolog isoform X1 [K04393]
* 108797418: ADP-ribosylation factor 1-like [K07937]
* RAB5A (108797632): ras-related protein Rab-5A [K07887]
* CHUK (108797654): inhibitor of nuclear factor kappa-B kinase subunit alpha [K04467; EC 2.7.11.10]
* S100A10 (108797708): protein S100-A10 [K17274]
* 108797721: NACHT, LRR and PYD domains-containing protein 3 [K12800]
* 108797733: apoptosis-associated speck-like protein containing a CARD [K12799]
* DNM2 (108797846): dynamin-2 isoform X1 [K23484; EC 3.6.5.5]
* DCTN2 (108797989): dynactin subunit 2 isoform X1 [K10424]
* KIF5A (108798020): kinesin heavy chain [K10396; EC 5.6.1.3]
* TAB1 (108798164): TGF-beta-activated kinase 1 and MAP3K7-binding protein 1 [K04403]
* 108798203: tubulin beta-4B chain-like isoform X1 [K07375]
* 108798322: cytohesin [K18441]
* PIK3CD (108798423): phosphatidylinositol 4,5-bisphosphate 3-kinase catalytic subunit delta isoform [K00922; EC 2.7.1.153]
* 108798525: tubulin alpha-1A chain-like [K07374]
* 108798526: tubulin alpha chain [K07374]
* M6PR (108799449): cation-dependent mannose-6-phosphate receptor [K10089]
* 108799491: cytohesin [K18441]
* 108799640: tubulin alpha-1A chain-like [K07374]
* 108799641: tubulin alpha-1A chain-like [K07374]
* 108799643: tubulin alpha chain isoform X1 [K07374]
* NLRC4 (108799665): NLR family CARD domain-containing protein 4 [K12805]
* VPS16 (108799763): vacuolar protein sorting-associated protein 16 homolog [K20180]
* 108799803: actin, cytoplasmic 1 [K05692]
* CYTH3 (108799889): cytohesin-3 [K18441]
* ARPC1A (108799905): actin-related protein 2/3 complex subunit 1A [K05757]
* ARPC1B (108799910): actin-related protein 2/3 complex subunit 1B [K05757]
* ARPC5L (108800020): actin-related protein 2/3 complex subunit 5-like protein [K05754]
* MAP3K7 (108800110): mitogen-activated protein kinase kinase kinase 7 isoform X1 [K04427; EC 2.7.11.25]
* HSP90AB1 (108800165): heat shock protein HSP 90-beta [K04079]
* 108800285: serine/threonine-protein kinase N1 [K06071; EC 2.7.11.13]
* DYNC1I2 (108800485): cytoplasmic dynein 1 intermediate chain 2 isoform X1 [K10415]
* RHOB (108800535): rho-related GTP-binding protein RhoB isoform X1 [K07856]
* 108800545: apoptosis-associated speck-like protein containing a CARD [K12799]
* 108800546: apoptosis-associated speck-like protein containing a CARD [K12799]
* 108800547: apoptosis-associated speck-like protein containing a CARD [K12799]
* PIK3C2A (108800795): LOW QUALITY PROTEIN: phosphatidylinositol 4-phosphate 3-kinase C2 domain-containing subunit alpha [K00923; EC 2.7.1.154]
* 108801297: Rho guanine nucleotide exchange factor 26 [K13744]
* TLR5 (108801303): toll-like receptor 5 [K10168]
* MAP2K4 (108801499): dual specificity mitogen-activated protein kinase kinase 4 isoform X1 [K04430; EC 2.7.12.2]
* MLKL (108801508): mixed lineage kinase domain-like protein [K08849; EC 2.7.11.1]
* RILP (108801733): rab-interacting lysosomal protein [K13883]
* 108801744: interleukin 18 [K05482]
* MYL10 (108801753): myosin regulatory light chain 10 [K12756]
* 108801973: transcription factor 7-like 2 [K04492]
* 108802029: cytochrome c [K08738]
* 108802395: baculoviral IAP repeat-containing protein 1 [K12807]
* 108802396: baculoviral IAP repeat-containing protein 1 [K12807]
* FOS (108802481): proto-oncogene c-Fos [K04379]
* 108802707: importin subunit alpha-5 [K23940]
* TUBB1 (108802729): tubulin beta-1 chain isoform X1 [K07375]
* ARPC5 (108803301): actin-related protein 2/3 complex subunit 5 isoform X1 [K05754]
* CSE1L (108803381): LOW QUALITY PROTEIN: exportin-2 [K18423]
* 108803445: rho-related GTP-binding protein RhoG-like [K07863]
* PLEKHM2 (108803587): LOW QUALITY PROTEIN: pleckstrin homology domain-containing family M member 2 [K15348]
* PFN4 (108803688): profilin-4 [K05759]
* 108803788: rho-related GTP-binding protein RhoG-like isoform X1 [K07863]
* PLEKHM1 (108803794): pleckstrin homology domain-containing family M member 1 [K23282]
* 108803796: LOW QUALITY PROTEIN: myosin regulatory light chain 2, skeletal muscle isoform-like [K12758]
* 108804255: ADP-ribosylation factor 1-like [K07937]
* 108804267: ADP-ribosylation factor 1-like [K07937]
* 108804280: ADP-ribosylation factor 1-like [K07937]
* 108804344: ADP-ribosylation factor-like [K07937]
* ARPC4 (108804404): actin-related protein 2/3 complex subunit 4 [K05755]
* PIK3C3 (108804436): phosphatidylinositol 3-kinase catalytic subunit type 3 isoform X1 [K00914; EC 2.7.1.137]
* MAPK10 (108804455): mitogen-activated protein kinase 10 isoform X1 [K04440; EC 2.7.11.24]
* RIPK2 (108804489): receptor-interacting serine/threonine-protein kinase 2 [K08846; EC 2.7.11.1]
* 108804653: toll-like receptor 6 [K10169]
* MAPK12 (108804838): mitogen-activated protein kinase 12 isoform X1 [K04441; EC 2.7.11.24]
* MAPK11 (108804839): mitogen-activated protein kinase 11 isoform X1 [K04441; EC 2.7.11.24]
* 108804992: ADP-ribosylation factor 6-like [K07941]

[Compounds on the reference map, across all species]
Lipopolysaccharide; 1-Phosphatidyl-D-myo-inositol; 1-Phosphatidyl-1D-myo-inositol 3-phosphate; Phosphatidylinositol-3,4,5-trisphosphate; 1-Phosphatidyl-1D-myo-inositol 3,4-bisphosphate

Name of this pathway: Salmonella infection - Nanorana parkeri (Xizang Plateau frog)
KEGG pathway npr05132
Class: Human Diseases > Infectious disease: bacterial

Salmonella infection usually presents as a self-limiting gastroenteritis or the more severe typhoid fever and bacteremia. The common disease-causing Salmonella species in human is a single species, Salmonella enterica, which has numerous serovars. Following intestinal colonization Salmonella inject effector proteins into the host cells using a type III secretion system (T3SS), T3SS1. Then a small group of effector proteins induce rearrangement of the actin cytoskeleton resulting in membrane ruffles and rapid internalization of the bacteria.The T3SS2 is responsible for translocating effector proteins that direct Salmonella-containing vacuole (SCV) maturation. The majority of the bacteria are known to survive and replicate in SCV.

[Diseases]
* Typhoid fever (H00111)

[Related pathways]
* MAPK signaling pathway; Apoptosis; Necroptosis; NOD-like receptor signaling pathway
